Pathway: Ubiquinone and other terpenoid-quinone biosynthesis - Ketogulonicigenium robustum
KEGG pathway kro00130
Organism: Ketogulonicigenium robustum (Prokaryotes > Bacteria > Alphaproteobacteria > Ketogulonicigenium)
Derived from the reference map by orthology, which does not show that the pathway is active here.
Class: Metabolism > Metabolism of cofactors and vitamins

Ubiquinone biosynthesis, prokaryotes, chorismate (+ polyprenyl-PP) => ubiquinol (module M00117, partly present):
1. Chorismate <=> 4-Hydroxybenzoate. Reaction R01302. No gene is listed for this step.
2. 4-Hydroxybenzoate + all-trans-Polyprenyl diphosphate => 4-Hydroxy-3-polyprenylbenzoate. all-trans-Polyprenyl diphosphate + 4-Hydroxybenzoate <=> 4-Hydroxy-3-polyprenylbenzoate + Diphosphate (R05000, EC 2.5.1.39). Catalysed by 4-hydroxybenzoate polyprenyltransferase: ubiA (BVG79_00390).
3. 4-Hydroxy-3-polyprenylbenzoate => 2-Polyprenylphenol. Reaction R04985. No gene is listed for this step.
4. 2-Polyprenylphenol => 2-Polyprenyl-6-hydroxyphenol. Reaction R08768. No gene is listed for this step.
5. 2-Polyprenyl-6-hydroxyphenol => 2-Polyprenyl-6-methoxyphenol. 2-Polyprenyl-6-hydroxyphenol + S-Adenosyl-L-methionine <=> 2-Polyprenyl-6-methoxyphenol + S-Adenosyl-L-homocysteine (R08769, EC 2.1.1.222). Catalysed by 2-polyprenyl-6-hydroxyphenyl methylase / 3-demethylubiquinone-9 3-methyltransferase: ubiG (BVG79_02324).
6. 2-Polyprenyl-6-methoxyphenol => 2-Methoxy-6-all-trans-polyprenyl-1,4-benzoquinol. 2-Polyprenyl-6-methoxyphenol + Oxygen <=> 2-Methoxy-6-all-trans-polyprenyl-1,4-benzoquinol + H2O (R12658, EC 1.14.13.-). Catalysed by 2-octaprenyl-6-methoxyphenol hydroxylase: ubiH (BVG79_00776), ubiH (BVG79_02388).
7. 2-Methoxy-6-all-trans-polyprenyl-1,4-benzoquinol => 5-Methoxy-2-methyl-3-(all-trans-polyprenyl)benzene-1,4-diol. S-Adenosyl-L-methionine + 2-Methoxy-6-all-trans-polyprenyl-1,4-benzoquinol <=> S-Adenosyl-L-homocysteine + 5-Methoxy-2-methyl-3-(all-trans-polyprenyl)benzene-1,4-diol (R09737, EC 2.1.1.201). Catalysed by demethylmenaquinone methyltransferase / 2-methoxy-6-polyprenyl-1,4-benzoquinol methylase: ubiE (BVG79_02053).
8. 5-Methoxy-2-methyl-3-(all-trans-polyprenyl)benzene-1,4-diol => 3-Demethylubiquinol. Reaction R12067. No gene is listed for this step.
9. 3-Demethylubiquinol => Ubiquinol. S-Adenosyl-L-methionine + 3-Demethylubiquinol <=> S-Adenosyl-L-homocysteine + Ubiquinol (R12657, EC 2.1.1.64). Catalysed by 2-polyprenyl-6-hydroxyphenyl methylase / 3-demethylubiquinone-9 3-methyltransferase: ubiG.

Further reactions:
* Demethylmenaquinol => Menaquinol. Demethylmenaquinol + S-Adenosyl-L-methionine <=> Menaquinol + S-Adenosyl-L-homocysteine (R09736, EC 2.1.1.163). Catalysed by demethylmenaquinone methyltransferase / 2-methoxy-6-polyprenyl-1,4-benzoquinol methylase: ubiE.
* Phylloquinone => Phylloquinol. Phylloquinone + NADH + H+ <=> Phylloquinol + NAD+ (R03816, EC 1.6.5.2). Catalysed by NAD(P)H dehydrogenase (quinone): BVG79_02461.
* Menaquinone => Menaquinol. Menaquinone + H+ + NADH <=> Menaquinol + NAD+ (R02964, EC 1.6.5.2). Catalysed by NAD(P)H dehydrogenase (quinone): BVG79_02461.
* 2-Polyprenyl-6-methoxyphenol + Oxygen <=> 2-Polyprenyl-6-methoxy-1,4-benzoquinone + H2O (R08773, EC 1.14.13.-). Catalysed by 2-octaprenyl-6-methoxyphenol hydroxylase: ubiH.
* 2-Polyprenyl-6-methoxy-1,4-benzoquinone + S-Adenosyl-L-methionine <=> 2-Polyprenyl-3-methyl-6-methoxy-1,4-benzoquinone + S-Adenosyl-L-homocysteine (R08774). Catalysed by demethylmenaquinone methyltransferase / 2-methoxy-6-polyprenyl-1,4-benzoquinol methylase: ubiE.
